One subsystem of EMBL GEMs Labrenzia alba CECT 7551, a genome-scale metabolic model of Labrenzia alba CECT 7551: 3 reactions and 6 genes.
The model file names no subsystems; reactions are grouped by the subsystem or pathway that their identifiers have in BiGG, VMH, KEGG or MetaCyc, so a group may be only a fragment of its pathway.

1. Alcohol dehydrogenase  glycerol  NADP, EC 1.1.1.72
   D-Glyceraldehyde + H+ + NADPH => Glycerol + NADP+  (cytosol)
   Genes: WP_055678131.1 or WP_055678428.1

2. Dihydroxyacetone kinase, EC 2.7.1.29
   ATP + Dihydroxyacetone => ADP + Dihydroxyacetone phosphate + H+  (cytosol)
   Genes: WP_055674747.1 or WP_055678429.1

3. D-Glyceraldehyde dehydrogenase, EC 1.2.1.3
   D-Glyceraldehyde + H2O + NAD+ => (R)-Glycerate + 2 H+ + NADH  (cytosol)
   Genes: WP_055675435.1 or WP_082436904.1

Genes: WP_055678131.1, WP_055678428.1, WP_055674747.1, WP_055678429.1, WP_055675435.1, WP_082436904.1

Subsystem: Glycerolipid metabolism